One subsystem of AGORA2 Lachnobacterium bovis AE2004, a genome-scale metabolic model of Lachnobacterium bovis AE2004, version 2.01: 9 reactions and 9 genes.
Reactions are grouped by the subsystem they have in other AGORA2 strains.

1. 3,4-Dihydroxy-2-butanone-4-phosphate synthase, EC 4.1.99.12
   D-ribulose 5-phosphate(2-) -> 3,4-dihydroxy-2-butanone 4-phosphate + Formate + H+  (cytoplasm)
   Genes: Lachnobacterium_bovis_AE2004__.RAST.CDS.803 and Lachnobacterium_bovis_AE2004__.RAST.CDS.803

2. riboflavin synthase, EC 2.5.1.9
   4-(1-D-Ribitylamino)-5-aminouracil + 3,4-dihydroxy-2-butanone 4-phosphate -> 6,7-Dimethyl-8-(1-D-ribityl)lumazine + 2 H2O + phosphate  (cytoplasm)
   Genes: Lachnobacterium_bovis_AE2004__.RAST.CDS.804

3. riboflavin synthase, EC 2.5.1.9
   2 6,7-Dimethyl-8-(1-D-ribityl)lumazine -> 4-(1-D-Ribitylamino)-5-aminouracil + Riboflavin  (cytoplasm)
   Genes: Lachnobacterium_bovis_AE2004__.RAST.CDS.802

4. Riboflavin Kinase, EC 2.7.1.26
   ATP + Riboflavin -> ADP + FMN + H+  (cytoplasm)
   Genes: Lachnobacterium_bovis_AE2004__.RAST.CDS.2113 and Lachnobacterium_bovis_AE2004__.RAST.CDS.2113

5. FMN Adenylyltransferase, EC 2.7.7.2
   ATP + FMN + H+ -> FAD + Diphosphate  (cytoplasm)
   Genes: Lachnobacterium_bovis_AE2004__.RAST.CDS.2113 and Lachnobacterium_bovis_AE2004__.RAST.CDS.2113

6. GTP cyclohydrolase II, EC 3.5.4.25
   GTP + 3 H2O -> 2,5-Diamino-6-hydroxy-4-(5-phosphoribosylamino)-pyrimidine + Formate + 2 H+ + Diphosphate  (cytoplasm)
   Genes: Lachnobacterium_bovis_AE2004__.RAST.CDS.803

7. diaminohydroxyphosphoribosylaminopyrimidine deaminase, EC 3.5.4.26
   2,5-Diamino-6-hydroxy-4-(5-phosphoribosylamino)-pyrimidine + H2O + H+ -> 5-Amino-6-(5-phosphoribosylamino)uracil + Ammonium  (cytoplasm)
   Genes: Lachnobacterium_bovis_AE2004__.RAST.CDS.801 and Lachnobacterium_bovis_AE2004__.RAST.CDS.801

8. 5-amino-6-(5-phosphoribosylamino)uracil reductase, EC 1.1.1.193
   5-Amino-6-(5-phosphoribosylamino)uracil + H+ + NADPH -> 5-Amino-6-(5-phosphoribitylamino)uracil + NADP+  (cytoplasm)
   Genes: Lachnobacterium_bovis_AE2004__.RAST.CDS.801

9. GTP diphosphokinase, EC 2.7.6.5
   ATP + GTP -> AMP + Guanosine 3-diphosphate 5-triphosphate + H+  (cytoplasm)
   Genes: Lachnobacterium_bovis_AE2004__.RAST.CDS.681 or Lachnobacterium_bovis_AE2004__.RAST.CDS.1473 or Lachnobacterium_bovis_AE2004__.RAST.CDS.2789 or Lachnobacterium_bovis_AE2004__.RAST.CDS.652

Subsystem: Vitamin B2 metabolism